RGPD8
Organism: Homo sapiens
Evidence: text mining, prediction, high-throughput screens or automatic expansion of pathway diagrams; not curated as such by hand
Identifier: O14715
Protein name: RANBP2-like and GRIP domain-containing protein 8

Text-mined or predicted regulation:
1. Transcription factors without a cited paper, each regulates transcription of RGPD8: CEBPA, E2F1, GATA3, STAT1, TFAP2C [PAZAR, DoRothEA confidence D]; CTCF [ENCODE-proximal, PAZAR, DoRothEA confidence D]; RAD21 [ENCODE-proximal]